Organism: Halovenus aranensis. Proteins placed by automatic annotation (unreviewed entries).

Sub-pathway: (R)-mevalonate from acetyl-CoA
Step 3 of 3: hydroxymethylglutaryl-CoA reductase (NADPH) (EC 1.1.1.34). Genes: SAMN05216226_11615 (A0A1G8YSY2)
  (R)-mevalonate + 2 NADP(+) + CoA = (3S)-3-hydroxy-3-methylglutaryl-CoA + 2 NADPH + 2 H(+) [RHEA:15989]

Pathway: (R)-mevalonate biosynthesis (metabolic intermediate biosynthesis) in Halovenus aranensis.
